choline biosynthesis I

Organism: Boechera stricta
Source: BstrictaCyc enzyme list, placed on PMN pathways by enzyme name (computationally predicted pathway/genome database)

Reactions in order:
1. H+ + L-serine => ethanolamine + CO2 (EC 4.1.1; RXN-5641)
   no enzyme is linked to this step in the database
2. ethanolamine + ATP => H+ + O-phosphoethanolamine + ADP (EC 2.7.1.82; ETHANOLAMINE-KINASE-RXN)
   enzyme: ethanolamine kinase, encoded by Bostr.25463s0342, Bostr.29505s0013, Bostr.10273s0189, Bostr.3288s0077
3. S-adenosyl-L-methionine + O-phosphoethanolamine => H+ + S-adenosyl-L-homocysteine + N-methylethanolamine phosphate (EC 2.1.1.103; 2.1.1.103-RXN)
   enzyme: phosphoethanolamine N-methyltransferase, encoded by Bostr.19424s0871, Bostr.26675s0311, Bostr.25219s0540, Bostr.13129s0370, Bostr.2902s0180, Bostr.10273s0001
4. S-adenosyl-L-methionine + N-methylethanolamine phosphate => H+ + N-dimethylethanolamine phosphate + S-adenosyl-L-homocysteine (EC 2.1.1.103; RXN-5642)
   no enzyme is linked to this step in the database
5. S-adenosyl-L-methionine + N-dimethylethanolamine phosphate => H+ + phosphocholine + S-adenosyl-L-homocysteine (EC 2.1.1.103; RXN-5643)
   no enzyme is linked to this step in the database
6. phosphocholine + H2O => choline + phosphate (EC 3.1.3.75; RXN-5647; location: periplasm (sensu Gram-negative Bacteria))
   enzyme: phosphocholine phosphatase, encoded by Bostr.26959s0300, Bostr.7128s0380

Genes (12): Bostr.25463s0342, Bostr.29505s0013, Bostr.10273s0189, Bostr.3288s0077, Bostr.19424s0871, Bostr.26675s0311, Bostr.25219s0540, Bostr.13129s0370, Bostr.2902s0180, Bostr.10273s0001, Bostr.26959s0300, Bostr.7128s0380

Identifier: PWY-3385
Pathway class: Choline Biosynthesis
Part of: superpathway of choline biosynthesis
Linked pathways: phosphocholine -> choline biosynthesis III; choline -> glycine betaine biosynthesis III (plants)
Evidence in the reference record: computational
References: PMID 7748903

Summary (from the reference record of this pathway):
General information: Choline is a fundamental metabolite in plants because of its contribution to the synthesis of the membrane phospholipid phosphatidylcholine, which accounts for 40 to 60% of lipids in non-plastid plant membranes [PMID 12215503]. Choline is also a precursor for the formation of glycine betaine (glycine betaine biosynthesis III (plants)) in certain plants such as spinach, where this osmoprotectant is accumulated and confers also tolerance to salinity, drought, and other environmental stresses. In addition choline has been recognized as an essential nutrient for humans [PMID 11481443]. The choline biosynthetic pathway enables plants to decouple choline synthesis from lipid metabolism (Kennedy pathway - diacylglycerol and triacylglycerol biosynthesis) and provides them with the metabolic flexibility to adapt to environmental conditions where large and variable amounts of choline are beneficial for survival [PMID 11461929]. Pathway information: The first step in choline biosynthesis is the direct decarboxylation of serine to ethanolamine [PMID 11461929], which is catalyzed by a serine decarboxylase unique to plants [PMID 14634155]. Ethanolamine is widely recognized as the entrance compound to choline biosynthesis. The synthesis of choline from ethanolamine may take place at three parallel pathways, where three consecutive N-methylation steps are carried out either on free bases, phospho-bases, or phosphatidyl-bases [PMID 11481443]. Although choline biosynthesis accommodates different pathways in plants, most of them share the enzymatic step forming phosphoethanolamine. The N-methylation, catalyzed by the phosphoethanolamine N-methyltransferase (PEAMT), is considered to be the committing step exerting a major control over flux throughout the pathway. It has been demonstrated that the PEAMT of spinach catalyzes all three N-methylations necessary to yield phosphocholine. The confirmed intermediates of this pathway have been determined as monomethyl- and dimethylphosphoethanolamine [PMID 10799484]. However, Weretilnyk and coworkers [PMID 12228655] argued that the N-methylation of those three steps may be exercised by two different enzymes as they found a different behavior of the enzyme(s) in response to different light settings. The pathway displayed (methylation pathway) represents the main biosynthetic route as found in the chenopods family. The N-methylation may also occur species-specific on the free-base level or the phosphatidyl-base level as shown for soybean, castor bean and barley. Consequently, it has been assumed that the reactions embedded in the nucleotide and methylation pathways may be two characteristics of one overall phosphoaminoalcohol pathway for the formation of phosphatidylcholine in plants. The further metabolic fate of phosphocholine is also species-specific. Phosphocholine can either be directly dephosphorylated to release choline as observed in spinach [PMID 12232019] or incorporated into phosphatidylcholine with the subsequent release of choline, as in tobacco [PMID 10806254]. It has also been suggested that the hydrolization of sinapine yielding sinapic acid and cholin (sinapate ester biosynthesis) may contribute to the content of free choline in plants. The biosynthesis of choline appears to be regulated by a feedback response of phosphocholine inhibiting its own synthesis by decreasing N-methyltransferase (PEAMT) activities involved in the pathway [PMID 10799484]. Pre-growth of carrot and soybean suspension cells as well as Lemna paucicostata in choline enriched culture medium caused a significant decrease of methylated derivatives of phosphoethanolamine. In contrast, the activity of PEAMT was considerably increased when plants were exposed to salt stress [PMID 10799484] [PMID 12232019], which is consistent with the high demand for choline as osmoprotectant precursor in such plants.
